Cell cycle organisation > organelle division > plastid division > peptidoglycan system > UDP-N-acetylmuramic acid pentapeptide formation > D-alanine:D-alanine ligase (DDL)
Coffea canephora, MapMan bin assignment (PLAZA 5.0)

Identifier: 13.6.1.8.2.5
Parent bin: Cell cycle organisation > organelle division > plastid division > peptidoglycan system > UDP-N-acetylmuramic acid pentapeptide formation

Genes assigned to this bin (1):
- Cc06_g00650
